Organism: Halopelagius inordinatus. Proteins placed by automatic annotation (unreviewed entries).

Sub-pathway: 5-amino-1-(5-phospho-D-ribosyl)imidazole from N(2)-formyl-N(1)-(5-phospho-D-ribosyl)glycinamide
Step 1 of 2: phosphoribosylformylglycinamidine synthase (EC 6.3.5.3). Genes: purL (SAMN04488063_1081, A0A1I2NES4), purS (SAMN04488063_2472, A0A1I2SXT2)
  N(2)-formyl-N(1)-(5-phospho-beta-D-ribosyl)glycinamide + L-glutamine + ATP + H2O = 2-formamido-N(1)-(5-O-phospho-beta-D-ribosyl)acetamidine + L-glutamate + ADP + phosphate + H(+) [RHEA:17129]
Step 1 of 2: phosphoribosylformylglycinamidine synthase (EC 6.3.5.3); glutaminase (EC 3.5.1.2). Genes: purQ (SAMN04488063_2473, A0A1I2SYP0)
  N(2)-formyl-N(1)-(5-phospho-beta-D-ribosyl)glycinamide + L-glutamine + ATP + H2O = 2-formamido-N(1)-(5-O-phospho-beta-D-ribosyl)acetamidine + L-glutamate + ADP + phosphate + H(+) [RHEA:17129]
  L-glutamine + H2O = L-glutamate + NH4(+) [RHEA:15889]
Step 2 of 2: phosphoribosylformylglycinamidine cyclo-ligase (EC 6.3.3.1). Genes: purM (SAMN04488063_2888, A0A1I2UJI2)
  2-formamido-N(1)-(5-O-phospho-beta-D-ribosyl)acetamidine + ATP = 5-amino-1-(5-phospho-beta-D-ribosyl)imidazole + ADP + phosphate + H(+) [RHEA:23032]

Sub-pathway: 5-amino-1-(5-phospho-D-ribosyl)imidazole-4-carboxylate from 5-amino-1-(5-phospho-D-ribosyl)imidazole (N5-CAIR route)
Step 1 of 2: 5-(carboxyamino)imidazole ribonucleotide synthase (EC 6.3.4.18). Genes: purK (SAMN04488063_1191, A0A1I2NH38)
  5-amino-1-(5-phospho-beta-D-ribosyl)imidazole + hydrogencarbonate + ATP = 5-carboxyamino-1-(5-phospho-D-ribosyl)imidazole + ADP + phosphate + 2 H(+) [RHEA:19317]
Step 2 of 2: 5-(carboxyamino)imidazole ribonucleotide mutase (EC 5.4.99.18). Genes: purE (SAMN04488063_1192, A0A1I2NHM8)
  5-carboxyamino-1-(5-phospho-D-ribosyl)imidazole + H(+) = 5-amino-1-(5-phospho-D-ribosyl)imidazole-4-carboxylate [RHEA:13193]

Sub-pathway: 5-amino-1-(5-phospho-D-ribosyl)imidazole-4-carboxamide from 5-amino-1-(5-phospho-D-ribosyl)imidazole-4-carboxylate
Step 1 of 2: phosphoribosylaminoimidazolesuccinocarboxamide synthase (EC 6.3.2.6). Genes: purC (SAMN04488063_2468, A0A1I2SXX2)
  5-amino-1-(5-phospho-D-ribosyl)imidazole-4-carboxylate + L-aspartate + ATP = (2S)-2-[5-amino-1-(5-phospho-beta-D-ribosyl)imidazole-4-carboxamido]succinate + ADP + phosphate + 2 H(+) [RHEA:22628]
Step 2 of 2: adenylosuccinate lyase (EC 4.3.2.2). Genes: SAMN04488063_1038 (A0A1I2N6I4)
  N(6)-(1,2-dicarboxyethyl)-AMP = fumarate + AMP [RHEA:16853]
  (2S)-2-[5-amino-1-(5-phospho-beta-D-ribosyl)imidazole-4-carboxamido]succinate = 5-amino-1-(5-phospho-beta-D-ribosyl)imidazole-4-carboxamide + fumarate [RHEA:23920]

Sub-pathway: IMP from 5-formamido-1-(5-phospho-D-ribosyl)imidazole-4-carboxamide
Step 1 of 1: IMP cyclohydrolase (EC 3.5.4.10). Genes: purO (SAMN04488063_0128, A0A1I2L9J9)
  IMP + H2O = 5-formamido-1-(5-phospho-D-ribosyl)imidazole-4-carboxamide [RHEA:18445]

Sub-pathway: N(1)-(5-phospho-D-ribosyl)glycinamide from 5-phospho-alpha-D-ribose 1-diphosphate
Step 1 of 2: amidophosphoribosyltransferase (EC 2.4.2.14). Genes: purF (SAMN04488063_1897, A0A1I2RGM0)
  5-phospho-beta-D-ribosylamine + L-glutamate + diphosphate = 5-phospho-alpha-D-ribose 1-diphosphate + L-glutamine + H2O [RHEA:14905]
Step 2 of 2: phosphoribosylamine--glycine ligase (EC 6.3.4.13). Genes: purD (SAMN04488063_2973, A0A1I2URD4)
  5-phospho-beta-D-ribosylamine + glycine + ATP = N(1)-(5-phospho-beta-D-ribosyl)glycinamide + ADP + phosphate + H(+) [RHEA:17453]

Not placed at a step:
Other members. Genes: SAMN04488063_1037 (A0A1I2N4I3), SAMN04488063_2266 (A0A1I2SJE0)

Pathway: IMP biosynthesis via de novo pathway (purine metabolism) in Halopelagius inordinatus.
